Glycolysis / Gluconeogenesis in unclassified Phascolarctobacterium (metagenomic species pangenome msp_2000)
Subsystem of Gut microbiome atlas model msp_2000, a genome-scale metabolic model of unclassified Phascolarctobacterium (metagenomic species pangenome msp_2000). It holds 12 reactions.
The model file names no subsystems; reactions are grouped by the subsystem or pathway that their identifiers have in BiGG, VMH, KEGG or MetaCyc, so a group may be only a fragment of its pathway.

- ATP + Oxaloacetate + H+ -> ADP + CO2 + Phosphoenolpyruvate in the cytosol. ATP:oxaloacetate carboxy-lyase (transphosphorylating) (EC 4.1.1.49), no gene assigned.
- ADP + Phosphoenolpyruvate -> ATP + Pyruvate in the cytosol. ATP:pyruvate O2-phosphotransferase (EC 2.7.1.40), no gene assigned.
- Pyruvate + TPP + H+ -> CO2 + 2-Hydroxyethyl-ThPP in the cytosol. pyruvate:thiamin diphosphate acetaldehydetransferase (EC 1.2.4.1, 2.2.1.6, 4.1.1.1), no gene assigned.
- NADH + Pyruvate + H+ -> NAD + L-Lactate in the cytosol. (S)-Lactate:NAD+ oxidoreductase (EC 1.1.1.27), no gene assigned.
- CoA + Pyruvate + 2 Oxidizedferredoxin -> CO2 + Acetyl-CoA + 2 H+ + 2 Reducedferredoxin in the cytosol. pyruvate:ferredoxin 2-oxidoreductase (CoA-acetylating) (EC 1.2.7.1), no gene assigned.
- 2-Phospho-D-glycerate <-> H2O + Phosphoenolpyruvate in the cytosol. 2-Phospho-D-glycerate hydro-lyase (EC 4.2.1.11), no gene assigned.
- Glucose-1-phosphate <-> D-glucose-6-phosphate in the cytosol. alpha-D-Glucose 1-phosphate 1,6-phosphomutase (EC 5.4.2.2, 5.4.2.5), no gene assigned.
- D-glucose-6-phosphate <-> beta-D-Glucose 6-phosphate in the cytosol. alpha-D-Glucose 6-phosphate ketol-isomerase (EC 5.1.3.15, 5.3.1.9), no gene assigned.
- beta-D-Glucose 6-phosphate <-> D-fructose-6-phosphate in the cytosol. beta-D-Glucose 6-phosphate ketol-isomerase (EC 5.3.1.9), no gene assigned.
- Glyceraldehyde3-phosphate <-> Glycerone-phosphate in the cytosol. D-Glyceraldehyde-3-phosphate ketol-isomerase (EC 5.3.1.1), no gene assigned.
- NAD + Phosphate + Glyceraldehyde3-phosphate <-> NADH + 1,3-Bisphospho-D-glycerate in the cytosol. D-Glyceraldehyde-3-phosphate:NAD+ oxidoreductase(phosphorylating) (EC 1.2.1.12, 1.2.1.13, 1.2.1.59), no gene assigned.
- 2-Phospho-D-glycerate <-> 3-Phosphoglycerate in the cytosol. 2-Phospho-D-glycerate 2,3-phosphomutase (EC 5.4.2.1, 5.4.2.4), no gene assigned.